Organism: Pseudomonas panipatensis. Proteins placed by automatic annotation (unreviewed entries).

Sub-pathway: acetoacetate from (S)-3-hydroxy-3-methylglutaryl-CoA
Step 1 of 1: hydroxymethylglutaryl-CoA lyase (EC 4.1.3.4). Genes: SAMN05216272_110123 (A0A1G8L3G1)
  (3S)-3-hydroxy-3-methylglutaryl-CoA = acetoacetate + acetyl-CoA [RHEA:24404]

Pathway: (S)-3-hydroxy-3-methylglutaryl-CoA degradation (metabolic intermediate metabolism) in Pseudomonas panipatensis.
